EMBL GEMs Flavobacterium aquatile LMG 4008: Nucleotide Salvage Pathway
Organism: Flavobacterium aquatile LMG 4008
91 reactions and 46 genes.
The model file names no subsystems; reactions are grouped by the subsystem or pathway that their identifiers have in BiGG, VMH, KEGG or MetaCyc, so a group may be only a fragment of its pathway.

1. Adenylate kinase, EC 2.7.4.3
   AMP + ATP <=> 2 ADP  (cytosol)
   Genes: WP_035125623.1

2. Adentylate kinase (GTP), EC 2.7.4.4
   AMP + GTP <=> ADP + GDP  (cytosol)
   Genes: WP_035125623.1 or WP_035127599.1

3. ADPribose diphosphatase, EC 3.6.1.13
   ADPribose + H2O => AMP + 2 H+ + Alpha-D-Ribose 5-phosphate  (cytosol)
   Genes: WP_035124775.1 or WP_035126003.1

4. Ap4A synthetase, EC 2.7.7
   2 ATP + H+ => P1,P4-Bis(5'-adenosyl) tetraphosphate + Diphosphate  (cytosol)
   Genes: WP_035123785.1

5. Ap4A hydrolase, EC 3.6.1.41
   P1,P4-Bis(5'-adenosyl) tetraphosphate + H2O => 2 ADP + 2 H+  (cytosol)

6. ATP amine hydrolysis (spontaneous), EC 3.5.4.18
   ATP + H+ + H2O => ITP + Ammonium  (cytosol)
   Genes: none (spontaneous)

7. Adentylate kinase (ITP)
   AMP + ITP <=> ADP + IDP  (cytosol)
   Genes: WP_035125623.1

8. Nucleoside-triphosphatase (ITP), EC 3.6.1.5
   H2O + ITP => H+ + IDP + Phosphate  (cytosol)
   Genes: WP_035123592.1

9. Nucleoside triphosphate pyrophosphorylase (itp), EC 3.6.1.8
   H2O + ITP => H+ + IMP + Diphosphate  (cytosol)
   Genes: WP_035124064.1 or WP_035126431.1

10. 5'-nucleotidase (IMP), EC 3.1.3.5
   H2O + IMP => Inosine + Phosphate  (cytosol)
   Genes: WP_035125519.1 or WP_035128310.1

11. Purine-nucleoside phosphorylase (Inosine), EC 2.4.2.15
   Inosine + Phosphate <=> Hypoxanthine + Alpha-D-Ribose 1-phosphate  (cytosol)
   Genes: WP_035126027.1

12. Hypoxanthine phosphoribosyltransferase (Hypoxanthine), EC 2.4.2.8
   Hypoxanthine + 5-Phospho-alpha-D-ribose 1-diphosphate => IMP + Diphosphate  (cytosol)
   Genes: WP_035126676.1

13. Purine-nucleoside phosphorylase (Deoxyinosine), EC 2.4.2.4
   Deoxyinosine + Phosphate <=> 2-Deoxy-D-ribose 1-phosphate + Hypoxanthine  (cytosol)
   Genes: WP_035126027.1

14. Deoxyuridine phosphorylase, EC 2.4.2.4
   Deoxyuridine + Phosphate <=> 2-Deoxy-D-ribose 1-phosphate + Uracil  (cytosol)
   Genes: WP_035126027.1 or WP_035127416.1

15. Purine-nucleoside phosphorylase (Deoxyadenosine), EC 2.4.2.1
   Deoxyadenosine + Phosphate <=> 2-Deoxy-D-ribose 1-phosphate + Adenine  (cytosol)
   Genes: WP_035126027.1 or WP_035127416.1

16. Purine-nucleoside phosphorylase (Deoxyguanosine), EC 2.4.2.4
   Deoxyguanosine + Phosphate <=> 2-Deoxy-D-ribose 1-phosphate + Guanine  (cytosol)
   Genes: WP_035126027.1

17. Guanine phosphoribosyltransferase, EC 2.4.2.8
   Guanine + 5-Phospho-alpha-D-ribose 1-diphosphate => GMP + Diphosphate  (cytosol)
   Genes: WP_035126676.1 or WP_035128184.1

18. Guanylate kinase (GMP:ATP), EC 2.7.4.8
   ATP + GMP <=> ADP + GDP  (cytosol)
   Genes: WP_035127599.1

19. 5'-nucleotidase (GMP), EC 3.1.3.5
   GMP + H2O => Guanosine + Phosphate  (cytosol)
   Genes: WP_035125519.1 or WP_035128308.1 or WP_035128310.1

20. Purine-nucleoside phosphorylase (Guanosine), EC 2.4.2.15
   Guanosine + Phosphate <=> Guanine + Alpha-D-Ribose 1-phosphate  (cytosol)
   Genes: WP_035126027.1

21. Purine-nucleoside phosphorylase (Adenosine), EC 2.4.2.1
   Adenosine + Phosphate <=> Adenine + Alpha-D-Ribose 1-phosphate  (cytosol)
   Genes: WP_035126027.1 or WP_035127416.1

22. Adenine deaminase, EC 3.5.4.2
   Adenine + H+ + H2O => Hypoxanthine + Ammonium  (cytosol)
   Genes: WP_035123899.1

23. Adenine phosphoribosyltransferase, EC 2.4.2.8
   Adenine + 5-Phospho-alpha-D-ribose 1-diphosphate => AMP + Diphosphate  (cytosol)
   Genes: WP_035128184.1

24. Purine-nucleoside phosphorylase (Xanthosine), EC 2.4.2.1
   Phosphate + Xanthosine <=> Alpha-D-Ribose 1-phosphate + Xanthine  (cytosol)
   Genes: WP_035126027.1

25. Uracil phosphoribosyltransferase, EC 2.4.2.9
   5-Phospho-alpha-D-ribose 1-diphosphate + Uracil => Diphosphate + UMP  (cytosol)
   Genes: WP_035124164.1 or WP_035124556.1 or WP_035128609.1

26. 5'-nucleotidase (UMP), EC 3.1.3.5
   H2O + UMP => Phosphate + Uridine  (cytosol)
   Genes: WP_035125519.1 or WP_035125639.1 or WP_035128308.1 or WP_035128310.1

27. Uridine kinase  ATPUridine, EC 2.7.1.48
   ATP + Uridine => ADP + H+ + UMP  (cytosol)
   Genes: WP_035126078.1

28. UMP kinase, EC 2.7.4.4
   ATP + UMP <=> ADP + UDP  (cytosol)
   Genes: WP_035126799.1 or WP_035127928.1

29. Uridine kinase (GTP:Uridine), EC 2.7.1.48
   GTP + Uridine => GDP + H+ + UMP  (cytosol)
   Genes: WP_035126078.1

30. Cytosine deaminase, EC 3.5.4.1
   Cytosine + H+ + H2O => Ammonium + Uracil  (cytosol)
   Genes: WP_035128419.1

31. Cytidylate kinase (CMP), EC 2.7.4.25
   ATP + CMP <=> ADP + CDP  (cytosol)
   Genes: WP_035126799.1 or WP_035127928.1

32. Nucleoside-diphosphate kinase (ATP:CDP), EC 2.7.4.6
   ATP + CDP <=> ADP + CTP  (cytosol)
   Genes: WP_035126313.1

33. Nucleoside-triphosphatase (CTP), EC 3.6.1.5
   CTP + H2O => CDP + H+ + Phosphate  (cytosol)
   Genes: WP_035123592.1

34. Pyruvate kinase(4), EC 2.7.1.40
   CDP + H+ + Phosphoenolpyruvate => CTP + Pyruvate  (cytosol)
   Genes: WP_035127693.1

35. Nucleoside triphosphate pyrophosphorylase (ctp), EC 3.6.1.8
   CTP + H2O => CMP + H+ + Diphosphate  (cytosol)
   Genes: WP_035126431.1

36. Ribonucleoside triphosphate reductase  CTP, EC 1.17.4.2
   CTP + Reduced thioredoxin => DCTP + H2O + Oxidized thioredoxin  (cytosol)
   Genes: WP_035124972.1 or WP_035126043.1

37. Nucleoside-diphosphate kinase (ATP:dCDP), EC 2.7.4.6
   ATP + DCDP <=> ADP + DCTP  (cytosol)
   Genes: WP_035126313.1

38. Nucleoside triphosphate pyrophosphorylase (dctp), EC 3.6.1.65
   DCTP + H2O => DCMP + H+ + Diphosphate  (cytosol)
   Genes: WP_035126431.1

39. Cytidylate kinase (dCMP), EC 2.7.4.25
   ATP + DCMP <=> ADP + DCDP  (cytosol)
   Genes: WP_035126799.1 or WP_035127928.1

40. 5'-nucleotidase (dCMP), EC 3.1.3.89
   DCMP + H2O => Deoxycytidine + Phosphate  (cytosol)
   Genes: WP_035125519.1 or WP_035128308.1

41. Deoxycytidine deaminase, EC 3.5.4.5
   Deoxycytidine + H+ + H2O => Deoxyuridine + Ammonium  (cytosol)
   Genes: WP_035125582.1

42. Deoxyuridine kinase (ATP:Deoxyuridine), EC 2.7.1.21
   ATP + Deoxyuridine => ADP + DUMP + H+  (cytosol)
   Genes: WP_035125132.1

43. 5'-nucleotidase (dUMP), EC 3.1.3.89
   DUMP + H2O => Deoxyuridine + Phosphate  (cytosol)
   Genes: WP_035125519.1 or WP_035125639.1 or WP_035128308.1

44. Thymidylate synthase, EC 2.1.1.45
   DUMP + 5,10-Methylenetetrahydrofolate => 7,8-Dihydrofolate + DTMP  (cytosol)
   Genes: WP_035123533.1

45. DTMP kinase, EC 2.7.4.9
   ATP + DTMP <=> ADP + DTDP  (cytosol)

46. Nucleoside-diphosphate kinase (ATP:dTDP), EC 2.7.4.6
   ATP + DTDP <=> ADP + DTTP  (cytosol)
   Genes: WP_035126313.1

47. Nucleoside triphosphate pyrophosphorylase (dttp), EC 3.6.1.19
   DTTP + H2O => DTMP + H+ + Diphosphate  (cytosol)
   Genes: WP_035126431.1

48. 5'-nucleotidase (dTMP), EC 3.1.3.89
   DTMP + H2O => Phosphate + Thymidine  (cytosol)
   Genes: WP_035125519.1 or WP_035125639.1 or WP_035128308.1

49. Thymidine kinase (ATP:thymidine), EC 2.7.1.21
   ATP + Thymidine => ADP + DTMP + H+  (cytosol)
   Genes: WP_035125132.1

50. Uridylate kinase (dUMP), EC 2.7.4.9
   ATP + DUMP <=> ADP + DUDP  (cytosol)
   Genes: WP_035126799.1 or WP_035127928.1

51. Nucleoside-diphosphate kinase (ATP:dUDP), EC 2.7.4.6
   ATP + DUDP <=> ADP + DUTP  (cytosol)
   Genes: WP_035126313.1

52. DUTP diphosphatase, EC 3.6.1.23
   DUTP + H2O => DUMP + H+ + Diphosphate  (cytosol)
   Genes: WP_035124587.1

53. Ribonucleoside-diphosphate reductase (CDP), EC 1.17.4.1
   CDP + Reduced thioredoxin => DCDP + H2O + Oxidized thioredoxin  (cytosol)
   Genes: WP_035128033.1 or (WP_035125057.1 and WP_035125059.1) or (WP_035125057.1 and WP_035125059.1 and WP_035126043.1) or (WP_035125057.1 and WP_035125059.1 and WP_052087541.1)

54. Diguanylate cyclase
   2 GTP => 2 Diphosphate + Cyclic diguanosine monophosphate  (cytosol)
   Genes: WP_035126242.1 or WP_035126357.1 or WP_035126970.1 or WP_035128331.1 or WP_052087525.1

55. GTP amine hydrolysis (spontaneous)
   GTP + H+ + H2O => Ammonium + XTP  (cytosol)
   Genes: none (spontaneous)

56. Nucleoside triphosphate pyrophosphorylase (xtp), EC 3.6.1.66
   H2O + XTP => H+ + Diphosphate + Xanthosine 5'-phosphate  (cytosol)
   Genes: WP_035124064.1

57. 5'-nucleotidase (XMP), EC 3.1.3.5
   H2O + Xanthosine 5'-phosphate => Phosphate + Xanthosine  (cytosol)
   Genes: WP_035125519.1 or WP_035128308.1 or WP_035128310.1

58. Linear diguanylate phosphodiesterase
   H2O + 5-Phosphoguanylyl(3->5)guanosine => 2 GMP + H+  (cytosol)

59. Nucleoside-diphosphate kinase (ATP:GDP), EC 2.7.4.6
   ATP + GDP <=> ADP + GTP  (cytosol)
   Genes: WP_035126313.1

60. Nucleoside-diphosphate kinase (ATP:UDP), EC 2.7.4.6
   ATP + UDP <=> ADP + UTP  (cytosol)
   Genes: WP_035126313.1

61. Nucleoside triphosphate pyrophosphorylase (utp), EC 3.6.1.8
   H2O + UTP => H+ + Diphosphate + UMP  (cytosol)
   Genes: WP_035126431.1

62. Ribonucleoside triphosphate reductase  UTP, EC 1.17.4.2
   Reduced thioredoxin + UTP => DUTP + H2O + Oxidized thioredoxin  (cytosol)
   Genes: WP_035124972.1 or WP_035126043.1

63. Nicotinate-nucleotide adenylyltransferase, EC 2.7.7.18
   ATP + H+ + Nicotinate D-ribonucleotide <=> Deamino-NAD+ + Diphosphate  (cytosol)
   Genes: WP_035127598.1

64. 5'-nucleotidase (CMP), EC 3.1.3.91
   CMP + H2O => Cytidine + Phosphate  (cytosol)
   Genes: WP_035125519.1 or WP_035128308.1 or WP_035128310.1

65. Cytidine deaminase, EC 3.5.4.5
   Cytidine + H+ + H2O => Ammonium + Uridine  (cytosol)
   Genes: WP_035125582.1

66. ATP:cytidine 5'-phosphotransferase, EC 2.7.1.48
   ATP + Cytidine => ADP + CMP + H+  (cytosol)
   Genes: WP_035126078.1

67. Cytidine kinase (GTP), EC 2.7.1.48
   Cytidine + GTP => CMP + GDP + H+  (cytosol)
   Genes: WP_035126078.1

68. 5'-nucleotidase (AMP), EC 3.1.3.5
   AMP + H2O => Adenosine + Phosphate  (cytosol)
   Genes: WP_035125519.1 or WP_035128308.1 or WP_035128310.1

69. Adenosine kinase, EC 2.7.1.74
   Adenosine + ATP => ADP + AMP + H+  (cytosol)
   Genes: WP_035123554.1 or WP_035125623.1 or WP_035127723.1

70. Nucleoside-triphosphatase (GTP), EC 3.6.5.6
   GTP + H2O => GDP + H+ + Phosphate  (cytosol)
   Genes: WP_035123592.1

71. Nucleoside triphosphate pyrophosphorylase (gtp), EC 3.6.1.8
   GTP + H2O => GMP + H+ + Diphosphate  (cytosol)
   Genes: WP_035126003.1 or WP_035126431.1

72. Nucleoside triphosphate pyrophosphorylase (atp), EC 3.6.1.8
   ATP + H2O => AMP + H+ + Diphosphate  (cytosol)
   Genes: WP_035126431.1

73. Pyruvate kinase(2), EC 2.7.1.40
   H+ + Phosphoenolpyruvate + UDP => Pyruvate + UTP  (cytosol)
   Genes: WP_035127693.1

74. Pyruvate kinase(3), EC 2.7.1.40
   GDP + H+ + Phosphoenolpyruvate => GTP + Pyruvate  (cytosol)
   Genes: WP_035127693.1

75. Ribonucleoside-diphosphate reductase (ADP), EC 1.17.4.1
   ADP + Reduced thioredoxin => DADP + H2O + Oxidized thioredoxin  (cytosol)
   Genes: WP_035128033.1 or (WP_035125057.1 and WP_035125059.1) or (WP_035125057.1 and WP_035125059.1 and WP_035126043.1) or (WP_035125057.1 and WP_035125059.1 and WP_052087541.1)

76. Deoxyadenylate kinase, EC 2.7.4.3
   ATP + DAMP <=> ADP + DADP  (cytosol)
   Genes: WP_035125623.1 or WP_035126409.1

77. Nucleoside-diphosphate kinase (ATP:dADP), EC 2.7.4.6
   ATP + DADP <=> ADP + DATP  (cytosol)
   Genes: WP_035126313.1

78. DATP amine hydrolysis (spontaneous)
   DATP + H+ + H2O => DITP + Ammonium  (cytosol)
   Genes: none (spontaneous)

79. Nucleoside triphosphate pyrophosphorylase (ditp), EC 3.6.1.66
   DITP + H2O => DIMP + H+ + Diphosphate  (cytosol)
   Genes: WP_035124064.1 or WP_035126431.1

80. 5'-nucleotidase (dIMP)
   DIMP + H2O => Deoxyinosine + Phosphate  (cytosol)

81. Nucleoside triphosphate pyrophosphorylase (datp), EC 3.6.1.19
   DATP + H2O => DAMP + H+ + Diphosphate  (cytosol)
   Genes: WP_035126431.1

82. 5'-nucleotidase (dAMP), EC 3.1.3.89
   DAMP + H2O => Deoxyadenosine + Phosphate  (cytosol)
   Genes: WP_035125519.1 or WP_035128308.1

83. Ribonucleoside-diphosphate reductase (GDP), EC 1.17.4.1
   GDP + Reduced thioredoxin => DGDP + H2O + Oxidized thioredoxin  (cytosol)
   Genes: WP_035128033.1 or (WP_035125057.1 and WP_035125059.1) or (WP_035125057.1 and WP_035125059.1 and WP_035126043.1) or (WP_035125057.1 and WP_035125059.1 and WP_052087541.1)

84. Deoxyguanylate kinase (dGMP:ATP), EC 2.7.4.8
   ATP + DGMP <=> ADP + DGDP  (cytosol)
   Genes: WP_035127599.1

85. Nucleoside-diphosphate kinase (ATP:dGDP), EC 2.7.4.6
   ATP + DGDP <=> ADP + DGTP  (cytosol)
   Genes: WP_035126313.1

86. Nucleoside triphosphate pyrophosphorylase (dgtp), EC 3.6.1.19
   DGTP + H2O => DGMP + H+ + Diphosphate  (cytosol)
   Genes: WP_035126003.1 or WP_035126431.1

87. 5'-nucleotidase (dGMP), EC 3.1.3.89
   DGMP + H2O => Deoxyguanosine + Phosphate  (cytosol)
   Genes: WP_035125519.1 or WP_035128308.1

88. Nucleoside triphosphate tripolyhydrolase, EC 3.1.5.1
   DGTP + H2O => Deoxyguanosine + Inorganic triphosphate  (cytosol)
   Genes: WP_035125422.1

89. Ribonucleoside-diphosphate reductase (UDP), EC 1.17.4.1
   Reduced thioredoxin + UDP => DUDP + H2O + Oxidized thioredoxin  (cytosol)
   Genes: WP_035128033.1 or (WP_035125057.1 and WP_035125059.1) or (WP_035125057.1 and WP_035125059.1 and WP_035126043.1) or (WP_035125057.1 and WP_035125059.1 and WP_052087541.1)

90. Ribonucleoside triphosphate reductase  ATP, EC 1.17.4.2
   ATP + Reduced thioredoxin => DATP + H2O + Oxidized thioredoxin  (cytosol)
   Genes: WP_035124972.1 or WP_035126043.1

91. Ribonucleoside triphosphate reductase  GTP, EC 1.17.4.2
   GTP + Reduced thioredoxin => DGTP + H2O + Oxidized thioredoxin  (cytosol)
   Genes: WP_035124972.1 or WP_035126043.1

Genes: WP_035123899.1, WP_035125623.1, WP_035127599.1, WP_035123554.1, WP_035127723.1, WP_035124775.1, WP_035126003.1, WP_035128184.1, WP_035123785.1, WP_035128419.1, WP_035125582.1, WP_035126078.1, WP_035126799.1, WP_035127928.1, WP_035126409.1, WP_035126242.1, WP_035126357.1, WP_035126970.1, WP_035128331.1, WP_052087525.1, WP_035125132.1, WP_035126027.1, WP_035127416.1, WP_035124587.1, WP_035126676.1, WP_035126313.1, WP_035127598.1, WP_035125519.1, WP_035125639.1, WP_035128308.1, WP_035128310.1, WP_035123592.1, WP_035126431.1, WP_035124064.1, WP_035125422.1, WP_035127693.1, WP_035128033.1, WP_035125057.1, WP_035125059.1, WP_035126043.1, WP_052087541.1, WP_035124972.1, WP_035123533.1, WP_035124164.1, WP_035124556.1, WP_035128609.1